Lipoprotein biosynthesis (diacylglyceryl transfer) in Trujillonella endophytica

Class: Protein modification. Proteins placed by automatic annotation (unreviewed entries).

Member: phosphatidylglycerol--prolipoprotein diacylglyceryl transferase (EC 2.5.1.145). Genes: lgt (SAMN05660991_02586, A0A1H8U0E6)
  L-cysteinyl-[prolipoprotein] + a 1,2-diacyl-sn-glycero-3-phospho-(1'-sn-glycerol) = an S-1,2-diacyl-sn-glyceryl-L-cysteinyl-[prolipoprotein] + sn-glycerol 1-phosphate + H(+) [RHEA:56712]
